A KEGG organism pathway
Organism: Cutaneotrichosporon cavernicola (Eukaryotes > Fungi > Basidiomycetes > Tremellomycetes)
Projected from a reference pathway through KEGG orthologs, so not all of it need apply to this organism.

Reaction sequence 1:
1. L-Leucine <=> 4-Methyl-2-oxopentanoate. L-Leucine + 2-Oxoglutarate <=> 4-Methyl-2-oxopentanoate + L-Glutamate (R01090, EC 2.6.1.42). Catalysed by branched-chain amino acid aminotransferase: BAT2 (CcaHIS019_0101710), BAT2 (CcaHIS019_0404100).
2. 4-Methyl-2-oxopentanoate + Enzyme N6-(lipoyl)lysine => [Dihydrolipoyllysine-residue (2-methylpropanoyl)transferase] S-(3-methylbutanoyl)dihydrolipoyllysine. 4-Methyl-2-oxopentanoate + Thiamin diphosphate <=> 3-Methyl-1-hydroxybutyl-ThPP + CO2 (R07601, EC 1.2.4.4). Catalysed by 2-oxoisovalerate dehydrogenase E1 component subunit alpha: CcaverHIS019_0206890 (CcaHIS019_0206890); 2-oxoisovalerate dehydrogenase E1 component subunit beta: CcaverHIS019_0509750 (CcaHIS019_0509750). Then: 3-Methyl-1-hydroxybutyl-ThPP + Enzyme N6-(lipoyl)lysine <=> [Dihydrolipoyllysine-residue (2-methylpropanoyl)transferase] S-(3-methylbutanoyl)dihydrolipoyllysine + Thiamin diphosphate (R07602, EC 1.2.4.4). Catalysed by 2-oxoisovalerate dehydrogenase E1 component subunit alpha: CcaverHIS019_0206890; 2-oxoisovalerate dehydrogenase E1 component subunit beta: CcaverHIS019_0509750.
3. [Dihydrolipoyllysine-residue (2-methylpropanoyl)transferase] S-(3-methylbutanoyl)dihydrolipoyllysine => 3-Methylbutanoyl-CoA + Enzyme N6-(dihydrolipoyl)lysine. 3-Methylbutanoyl-CoA + Enzyme N6-(dihydrolipoyl)lysine <=> CoA + [Dihydrolipoyllysine-residue (2-methylpropanoyl)transferase] S-(3-methylbutanoyl)dihydrolipoyllysine (R04097, EC 2.3.1.168). Catalysed by 2-oxoisovalerate dehydrogenase E2 component (dihydrolipoyl transacylase): CcaverHIS019_0401150 (CcaHIS019_0401150).
4. Enzyme N6-(dihydrolipoyl)lysine => Enzyme N6-(lipoyl)lysine. Enzyme N6-(dihydrolipoyl)lysine + NAD+ <=> Enzyme N6-(lipoyl)lysine + NADH + H+ (R07618, EC 1.8.1.4). Catalysed by dihydrolipoyl dehydrogenase: LPD1 (CcaHIS019_0205900).
5. From the product of step 3: 3-Methylbutanoyl-CoA => 3-Methylcrotonyl-CoA. 3-Methylbutanoyl-CoA + FAD <=> 3-Methylcrotonyl-CoA + FADH2 (R04095, EC 1.3.8.4, 1.3.8.7). Catalysed by acyl-CoA dehydrogenase: CcaverHIS019_0103770 (CcaHIS019_0103770), CcaverHIS019_0108150 (CcaHIS019_0108150), CcaverHIS019_0406560 (CcaHIS019_0406560); isovaleryl-CoA dehydrogenase: CcaverHIS019_0402640 (CcaHIS019_0402640).
6. 3-Methylcrotonyl-CoA => 3-Methylglutaconyl-CoA. ATP + 3-Methylcrotonyl-CoA + HCO3- <=> ADP + Orthophosphate + 3-Methylglutaconyl-CoA (R04138, EC 6.4.1.4). Catalysed by 3-methylcrotonyl-CoA carboxylase alpha subunit: CcaverHIS019_0411850 (CcaHIS019_0411850); 3-methylcrotonyl-CoA carboxylase beta subunit: CcaverHIS019_0306370 (CcaHIS019_0306370).
7. 3-Methylglutaconyl-CoA <=> (S)-3-Hydroxy-3-methylglutaryl-CoA. (S)-3-Hydroxy-3-methylglutaryl-CoA <=> 3-Methylglutaconyl-CoA + H2O (R02085, EC 4.2.1.18). Catalysed by methylglutaconyl-CoA hydratase: CcaverHIS019_0701240 (CcaHIS019_0701240).
8. (S)-3-Hydroxy-3-methylglutaryl-CoA => Acetoacetate. (S)-3-Hydroxy-3-methylglutaryl-CoA <=> Acetyl-CoA + Acetoacetate (R01360, EC 4.1.3.4). Catalysed by hydroxymethylglutaryl-CoA lyase: CcaverHIS019_0211420 (CcaHIS019_0211420).

Further reactions:
  3-Methyl-2-oxobutanoic acid + Thiamin diphosphate => 2-Methyl-1-hydroxypropyl-ThPP. 3-Methyl-2-oxobutanoic acid + Thiamin diphosphate <=> 2-Methyl-1-hydroxypropyl-ThPP + CO2 (R07599, EC 1.2.4.4). Catalysed by 2-oxoisovalerate dehydrogenase E1 component subunit alpha: CcaverHIS019_0206890; 2-oxoisovalerate dehydrogenase E1 component subunit beta: CcaverHIS019_0509750.
  2-Methyl-1-hydroxypropyl-ThPP + Enzyme N6-(lipoyl)lysine <=> [Dihydrolipoyllysine-residue (2-methylpropanoyl)transferase] S-(2-methylpropanoyl)dihydrolipoyllysine + Thiamin diphosphate (R07600, EC 1.2.4.4). Catalysed by 2-oxoisovalerate dehydrogenase E1 component subunit alpha: CcaverHIS019_0206890; 2-oxoisovalerate dehydrogenase E1 component subunit beta: CcaverHIS019_0509750.
  (S)-3-Methyl-2-oxopentanoic acid + Thiamin diphosphate => 2-Methyl-1-hydroxybutyl-ThPP. (S)-3-Methyl-2-oxopentanoic acid + Thiamin diphosphate <=> 2-Methyl-1-hydroxybutyl-ThPP + CO2 (R07603, EC 1.2.4.4). Catalysed by 2-oxoisovalerate dehydrogenase E1 component subunit alpha: CcaverHIS019_0206890; 2-oxoisovalerate dehydrogenase E1 component subunit beta: CcaverHIS019_0509750.
  Enzyme N6-(lipoyl)lysine + 2-Methyl-1-hydroxybutyl-ThPP => [Dihydrolipoyllysine-residue (2-methylpropanoyl)transferase] S-(2-methylbutanoyl)dihydrolipoyllysine + Thiamin diphosphate. 2-Methyl-1-hydroxybutyl-ThPP + Enzyme N6-(lipoyl)lysine <=> [Dihydrolipoyllysine-residue (2-methylpropanoyl)transferase] S-(2-methylbutanoyl)dihydrolipoyllysine + Thiamin diphosphate (R07604, EC 1.2.4.4). Catalysed by 2-oxoisovalerate dehydrogenase E1 component subunit alpha: CcaverHIS019_0206890; 2-oxoisovalerate dehydrogenase E1 component subunit beta: CcaverHIS019_0509750.
  [Dihydrolipoyllysine-residue (2-methylpropanoyl)transferase] S-(2-methylbutanoyl)dihydrolipoyllysine => (S)-2-Methylbutanoyl-CoA + Enzyme N6-(dihydrolipoyl)lysine. (S)-2-Methylbutanoyl-CoA + Enzyme N6-(dihydrolipoyl)lysine <=> CoA + [Dihydrolipoyllysine-residue (2-methylpropanoyl)transferase] S-(2-methylbutanoyl)dihydrolipoyllysine (R03174, EC 2.3.1.168). Catalysed by 2-oxoisovalerate dehydrogenase E2 component (dihydrolipoyl transacylase): CcaverHIS019_0401150.
  (S)-2-Methylbutanoyl-CoA => 2-Methylbut-2-enoyl-CoA. (S)-2-Methylbutanoyl-CoA + Acceptor <=> 2-Methylbut-2-enoyl-CoA + Reduced acceptor (R03172, EC 1.3.8.5, 1.3.8.7). Catalysed by acyl-CoA dehydrogenase: CcaverHIS019_0103770, CcaverHIS019_0108150, CcaverHIS019_0406560; short-chain 2-methylacyl-CoA dehydrogenase: CcaverHIS019_0604440 (CcaHIS019_0604440).
  2-Methylbut-2-enoyl-CoA => (2S,3S)-3-Hydroxy-2-methylbutanoyl-CoA. (2S,3S)-3-Hydroxy-2-methylbutanoyl-CoA <=> 2-Methylbut-2-enoyl-CoA + H2O (R04204, EC 4.2.1.17). Catalysed by enoyl-CoA hydratase: CcaverHIS019_0204610 (CcaHIS019_0204610).
  (2S,3S)-3-Hydroxy-2-methylbutanoyl-CoA <=> 2-Methylacetoacetyl-CoA. (2S,3S)-3-Hydroxy-2-methylbutanoyl-CoA + NAD+ <=> 2-Methylacetoacetyl-CoA + NADH + H+ (R04203, EC 1.1.1.35). Catalysed by 3-hydroxyacyl-CoA dehydrogenase: CcaverHIS019_0305870 (CcaHIS019_0305870), CcaverHIS019_0309980 (CcaHIS019_0309980), CcaverHIS019_0312380 (CcaHIS019_0312380).
  2-Methylacetoacetyl-CoA => Propanoyl-CoA + Acetyl-CoA. Propanoyl-CoA + Acetyl-CoA <=> CoA + 2-Methylacetoacetyl-CoA (R00927, EC 2.3.1.16). Catalysed by acetyl-CoA acyltransferase 2: CcaverHIS019_0401110 (CcaHIS019_0401110); acetyl-CoA acyltransferase 1: POT1 (CcaHIS019_0205290), CcaverHIS019_0205740 (CcaHIS019_0205740), POT1 (CcaHIS019_0502490).
  Acetyl-CoA <=> Acetoacetyl-CoA. 2 Acetyl-CoA <=> CoA + Acetoacetyl-CoA (R00238, EC 2.3.1.16, 2.3.1.9). Catalysed by acetyl-CoA C-acetyltransferase: CcaverHIS019_0703740 (CcaHIS019_0703740); acetyl-CoA acyltransferase 2: CcaverHIS019_0401110; acetyl-CoA acyltransferase 1: POT1, CcaverHIS019_0205740.
  Acetyl-CoA + Acetoacetyl-CoA => (S)-3-Hydroxy-3-methylglutaryl-CoA. (S)-3-Hydroxy-3-methylglutaryl-CoA + CoA <=> Acetyl-CoA + H2O + Acetoacetyl-CoA (R01978, EC 2.3.3.10). Catalysed by hydroxymethylglutaryl-CoA synthase: ERG13 (CcaHIS019_0207980).
  [Dihydrolipoyllysine-residue (2-methylpropanoyl)transferase] S-(2-methylpropanoyl)dihydrolipoyllysine => 2-Methylpropanoyl-CoA + Enzyme N6-(dihydrolipoyl)lysine. 2-Methylpropanoyl-CoA + Enzyme N6-(dihydrolipoyl)lysine <=> CoA + [Dihydrolipoyllysine-residue (2-methylpropanoyl)transferase] S-(2-methylpropanoyl)dihydrolipoyllysine (R02662, EC 2.3.1.168). Catalysed by 2-oxoisovalerate dehydrogenase E2 component (dihydrolipoyl transacylase): CcaverHIS019_0401150.
  2-Methylpropanoyl-CoA => 2-Methylprop-2-enoyl-CoA. 2-Methylpropanoyl-CoA + Acceptor <=> 2-Methylprop-2-enoyl-CoA + Reduced acceptor (R02661, EC 1.3.8.5, 1.3.8.7). Catalysed by acyl-CoA dehydrogenase: CcaverHIS019_0103770, CcaverHIS019_0108150, CcaverHIS019_0406560; short-chain 2-methylacyl-CoA dehydrogenase: CcaverHIS019_0604440.
  2-Methylprop-2-enoyl-CoA => (S)-3-Hydroxyisobutyryl-CoA. 2-Methylprop-2-enoyl-CoA + H2O <=> (S)-3-Hydroxyisobutyryl-CoA (R04224, EC 4.2.1.17). Catalysed by enoyl-CoA hydratase: CcaverHIS019_0204610.
  (S)-3-Hydroxyisobutyryl-CoA => (S)-3-Hydroxyisobutyrate. (S)-3-Hydroxyisobutyryl-CoA + H2O <=> CoA + (S)-3-Hydroxyisobutyrate (R05064, EC 3.1.2.4). Catalysed by 3-hydroxyisobutyryl-CoA hydrolase: EHD3 (CcaHIS019_0108360), EHD3 (CcaHIS019_0502300).
  (S)-3-Hydroxyisobutyrate <=> (S)-Methylmalonate semialdehyde. (S)-3-Hydroxyisobutyrate + NAD+ <=> (S)-Methylmalonate semialdehyde + NADH + H+ (R05066, EC 1.1.1.31). Catalysed by 3-hydroxyisobutyrate dehydrogenase: CcaverHIS019_0307660 (CcaHIS019_0307660); 3-hydroxyisobutyrate/3-hydroxypropionate dehydrogenase: CcaverHIS019_0108550 (CcaHIS019_0108550).
  (S)-Methylmalonate semialdehyde => Methylmalonate. (S)-Methylmalonate semialdehyde + NAD+ + H2O <=> Methylmalonate + NADH + H+ (R03869, EC 1.2.1.3). Catalysed by aldehyde dehydrogenase (NAD+): CcaverHIS019_0700600 (CcaHIS019_0700600), CcaverHIS019_0202890 (CcaHIS019_0202890), CcaverHIS019_0209530 (CcaHIS019_0209530), HFD1 (CcaHIS019_0305950), CcaverHIS019_0403610 (CcaHIS019_0403610), CcaverHIS019_0404640 (CcaHIS019_0404640); aldehyde dehydrogenase family 7 member A1: CcaverHIS019_0510190 (CcaHIS019_0510190).
  Methylmalonate => (R)-Methylmalonyl-CoA. Methylmalonate + CoA + ATP <=> (R)-Methylmalonyl-CoA + AMP + Diphosphate (R03383, EC 6.2.1.-). Catalysed by malonyl-CoA/methylmalonyl-CoA synthetase: CcaverHIS019_0400220 (CcaHIS019_0400220).
  3-Methylcrotonyl-CoA <=> 3-Hydroxyisovaleryl-CoA. 3-Hydroxyisovaleryl-CoA <=> 3-Methylcrotonyl-CoA + H2O (R04137, EC 4.2.1.17). Catalysed by enoyl-CoA hydratase: CcaverHIS019_0204610.
  Acetoacetate <=> Acetoacetyl-CoA. Succinyl-CoA + Acetoacetate <=> Succinate + Acetoacetyl-CoA (R00410, EC 2.8.3.5). Catalysed by 3-oxoacid CoA-transferase: CcaverHIS019_0605110 (CcaHIS019_0605110), CcaverHIS019_0605240 (CcaHIS019_0605240), CcaverHIS019_0205510 (CcaHIS019_0205510).
  Acetoacetate => Acetoacetyl-CoA. ATP + Acetoacetate + CoA <=> AMP + Diphosphate + Acetoacetyl-CoA (R01357, EC 6.2.1.16). Catalysed by acetoacetyl-CoA synthetase: CcaverHIS019_0105320 (CcaHIS019_0105320), CcaverHIS019_0212670 (CcaHIS019_0212670).
  L-Valine <=> 3-Methyl-2-oxobutanoic acid. L-Valine + 2-Oxoglutarate <=> 3-Methyl-2-oxobutanoic acid + L-Glutamate (R01214, EC 2.6.1.42). Catalysed by branched-chain amino acid aminotransferase: BAT2.
  2-Methyl-3-oxopropanoate => Propanoyl-CoA. 2-Methyl-3-oxopropanoate + CoA + NAD+ <=> Propanoyl-CoA + CO2 + NADH + H+ (R00922, EC 1.2.1.27). Catalysed by malonate-semialdehyde dehydrogenase (acetylating) / methylmalonate-semialdehyde dehydrogenase: CcaverHIS019_0702460 (CcaHIS019_0702460).
  L-Isoleucine <=> (S)-3-Methyl-2-oxopentanoic acid. L-Isoleucine + 2-Oxoglutarate <=> (S)-3-Methyl-2-oxopentanoic acid + L-Glutamate (R02199, EC 2.6.1.42). Catalysed by branched-chain amino acid aminotransferase: BAT2.
  L-3-Aminoisobutanoate <=> (S)-Methylmalonate semialdehyde. L-3-Aminoisobutanoate + 2-Oxoglutarate <=> (S)-Methylmalonate semialdehyde + L-Glutamate (R04188, EC 2.6.1.22). Catalysed by 4-aminobutyrate aminotransferase / (S)-3-amino-2-methylpropionate transaminase: UGA1 (CcaHIS019_0209780).

The pathway described above: Valine, leucine and isoleucine degradation - Cutaneotrichosporon cavernicola
KEGG pathway ccac00280
Class: Metabolism > Amino acid metabolism

Modules complete in this genome:
  Leucine degradation, leucine => acetoacetate + acetyl-CoA (M00036)
